[NiFe] hydrogenase maturation in Desulfonatronum thiosulfatophilum

Class: Protein modification. Proteins placed by automatic annotation (unreviewed entries).

Member. Genes: SAMN05660653_00846 (A0A1G6BAQ2)
  C-terminal L-cysteinyl-[HypE protein] + carbamoyl phosphate + ATP + H2O = C-terminal S-carboxamide-L-cysteinyl-[HypE protein] + AMP + phosphate + diphosphate + H(+) [RHEA:55636]
